# ABC transporters - Halobaculum rubrum
KEGG pathway hrm02010
Organism: Halobaculum rubrum (Prokaryotes > Archaea > Methanobacteriota > Halobaculum)
Projected from a reference pathway through KEGG orthologs, so not all of it need apply to this organism.
Class: Environmental Information Processing > Membrane transport

[Interactions and regulation (reference wiring, genes placed by orthology)]
* Orthophosphate is linked to the complex of pstB + pstA + pstC + K6T25_09450 [pstS] (relation type not given).
* Molybdate/Tungstate is linked to the complex of K6T25_08250 [wtpB] + K6T25_08245 [wtpA] (relation type not given).
* Thiamine is linked to the complex of K6T25_07420 [thiQ] + K6T25_07425 [thiP] + K6T25_07430 [thiB] (relation type not given).
* Fe3+ is linked to the complex of K6T25_08255 [afuC]/K6T25_13665 [afuC] + K6T25_13670 [afuB] + K6T25_13675 [afuA] (relation type not given).
* Maltose/Maltodextrin is linked to ugpC/K6T25_14720 [msmX] (relation type not given).
* Galactose oligosaccharide/Cyclomaltodextrin/Maltodextrin is linked to the complex of ugpC/K6T25_14720 [msmX] + K6T25_13525 [ganQ] + K6T25_13530 [ganP] (relation type not given).
* L-Valine/L-Leucine/L-Isoleucine is linked to the complex of K6T25_05530 [livF] group (K6T25_05530 [livF], K6T25_05800 [livF], K6T25_12115 [livF], K6T25_13765 [livF]) + K6T25_05535 [livG] group (K6T25_05535 [livG], K6T25_05805 [livG], K6T25_12110 [livG], K6T25_13770 [livG]) + K6T25_05540 [livM] group (K6T25_05540 [livM], K6T25_05810 [livM], K6T25_12105 [livM], K6T25_13755 [livM]) + K6T25_05545 [livH] group (K6T25_05545 [livH], K6T25_05815 [livH], K6T25_12100 [livH], K6T25_13760 [livH]) + K6T25_05820 [livK]/K6T25_13775 [livK]/K6T25_14470 [livK] (relation type not given).
* Melibiose/Raffinose/Isomaltotriose is linked to ugpC/K6T25_14720 [msmX] (relation type not given).
* Mannitol/D-Sorbitol is linked to ugpC/K6T25_14720 [msmX] (relation type not given).
* Sucrose/Maltose/alpha,alpha-Trehalose is linked to ugpC/K6T25_14720 [msmX] (relation type not given).
* alpha,alpha-Trehalose/Maltose is linked to the complex of K6T25_14725 [thuG] + K6T25_14730 [thuF] + K6T25_14735 [thuE] (relation type not given).
* Cellobiose is linked to ugpC/K6T25_14720 [msmX] (relation type not given).
* alpha-1,5-L-Arabinobiose/alpha-1,5-L-Arabinotriose/alpha-1,5-L-Arabinotetraose is linked to ugpC/K6T25_14720 [msmX] (relation type not given).
* Chitobiose is linked to ugpC/K6T25_14720 [msmX] (relation type not given).
* D-Glucose/D-Mannose is linked to the complex of ugpC/K6T25_14720 [msmX] + K6T25_11800 [gtsC] + K6T25_11795 [gtsB] + K6T25_11790 [gtsA] (relation type not given).
* Adenosine/Inosine/Uridine is linked to the complex of K6T25_10300 [bmpA] + K6T25_10315 [nupC] + K6T25_10305 [nupA] + K6T25_10310 [nupB] (relation type not given).
* Zinc cation is linked to the complex of K6T25_04730 [znuC]/K6T25_05250 [znuC] + K6T25_04735 [znuB]/K6T25_05255 [znuB] + K6T25_04725 [znuA]/K6T25_05245 [znuA] (relation type not given).
* Biotin is linked to the complex of K6T25_14390 [bioN] + K6T25_14395 [bioM] + K6T25_14400 [bioY] (relation type not given).
* Biotin is linked to K6T25_14400 [bioY] (relation type not given).

[Genes]
* K6T25_08245: substrate-binding domain-containing protein [K15495]
* K6T25_08250: ABC transporter permease [K15496]
* K6T25_13675: extracellular solute-binding protein [K02012]
* K6T25_13670: iron ABC transporter permease [K02011]
* K6T25_08255: ATP-binding cassette domain-containing protein [K02010; EC 7.2.2.7]
* K6T25_13665: ABC transporter ATP-binding protein [K02010; EC 7.2.2.7]
* K6T25_07430: thiamine ABC transporter substrate-binding protein [K02064]
* K6T25_07425: iron ABC transporter permease [K02063]
* K6T25_07420: ABC transporter ATP-binding protein [K02062; EC 7.6.2.15]
* ugpC (K6T25_11805): sn-glycerol-3-phosphate ABC transporter ATP-binding protein UgpC [K10112; EC 7.5.2.-]
* ugpC (K6T25_13330): sn-glycerol-3-phosphate ABC transporter ATP-binding protein UgpC [K10112; EC 7.5.2.-]
* K6T25_14720: ABC transporter ATP-binding protein [K10112; EC 7.5.2.-]
* K6T25_13530: sugar ABC transporter permease [K15771]
* K6T25_13525: ABC transporter permease subunit [K15772]
* K6T25_14735: extracellular solute-binding protein [K10236]
* K6T25_14730: sugar ABC transporter permease [K10237]
* K6T25_14725: carbohydrate ABC transporter permease [K10238]
* K6T25_10300: BMP family protein [K07335]
* K6T25_10310: ABC transporter permease [K23535]
* K6T25_10315: ABC transporter permease [K23536]
* K6T25_10305: ABC transporter ATP-binding protein [K23537]
* K6T25_11790: ABC transporter substrate-binding protein [K17315]
* K6T25_11795: sugar ABC transporter permease [K17316]
* K6T25_11800: carbohydrate ABC transporter permease [K17317]
* K6T25_09450: PstS family phosphate ABC transporter substrate-binding protein [K02040]
* pstC (K6T25_09455): phosphate ABC transporter permease subunit PstC [K02037]
* pstA (K6T25_09460): phosphate ABC transporter permease PstA [K02038]
* pstB (K6T25_09465): phosphate ABC transporter ATP-binding protein PstB [K02036; EC 7.3.2.1]
* K6T25_05820: ABC transporter substrate-binding protein [K01999]
* K6T25_13775: ABC transporter substrate-binding protein [K01999]
* K6T25_14470: ABC transporter substrate-binding protein [K01999]
* K6T25_05545: branched-chain amino acid ABC transporter permease [K01997]
* K6T25_05815: branched-chain amino acid ABC transporter permease [K01997]
* K6T25_12100: branched-chain amino acid ABC transporter permease [K01997]
* K6T25_13760: branched-chain amino acid ABC transporter permease [K01997]
* K6T25_05540: branched-chain amino acid ABC transporter permease [K01998]
* K6T25_05810: branched-chain amino acid ABC transporter permease [K01998]
* K6T25_12105: branched-chain amino acid ABC transporter permease [K01998]
* K6T25_13755: branched-chain amino acid ABC transporter permease [K01998]
* K6T25_05535: ABC transporter ATP-binding protein [K01995]
* K6T25_05805: ABC transporter ATP-binding protein [K01995]
* K6T25_12110: ABC transporter ATP-binding protein [K01995]
* K6T25_13770: ABC transporter ATP-binding protein [K01995]
* K6T25_05530: ABC transporter ATP-binding protein [K01996]
* K6T25_05800: ABC transporter ATP-binding protein [K01996]
* K6T25_12115: ABC transporter ATP-binding protein [K01996]
* K6T25_13765: ABC transporter ATP-binding protein [K01996]
* K6T25_04725: metal ABC transporter substrate-binding protein [K09815]
* K6T25_05245: zinc ABC transporter substrate-binding protein [K09815]
* K6T25_04735: metal ABC transporter permease [K09816]
* K6T25_05255: metal ABC transporter permease [K09816]
* K6T25_04730: metal ABC transporter ATP-binding protein [K09817; EC 7.2.2.20]
* K6T25_05250: metal ABC transporter ATP-binding protein [K09817; EC 7.2.2.20]
* K6T25_14400: biotin transporter BioY [K03523]
* K6T25_14390: energy-coupling factor transporter transmembrane protein EcfT [K16783]
* K6T25_14395: energy-coupling factor ABC transporter ATP-binding protein [K16784; EC 7.6.2.-]
* K6T25_12565: ABC transporter permease [K19341]
* K6T25_12570: ABC transporter ATP-binding protein [K19340]
* K6T25_12575: right-handed parallel beta-helix repeat-containing protein [K07218]
